Ubiquinone biosynthesis in Vreelandella nanhaiensis

Class: Cofactor biosynthesis. Proteins placed by automatic annotation (unreviewed entries).

Member: chorismate lyase (EC 4.1.3.40). Genes: ubiC (ELY38_11040, A0A433KNJ1)
  chorismate = 4-hydroxybenzoate + pyruvate [RHEA:16505]
Member: 4-hydroxybenzoate polyprenyltransferase (EC 2.5.1.39). Genes: ubiA (ELY38_11045, A0A3S0YWE6)
  all-trans-octaprenyl diphosphate + 4-hydroxybenzoate = 4-hydroxy-3-(all-trans-octaprenyl)benzoate + diphosphate [RHEA:27782]
Member: 2-methoxy-6-polyprenyl-1,4-benzoquinol methylase (EC 2.1.1.201); demethylmenaquinone methyltransferase (EC 2.1.1.163). Genes: ubiE (ELY38_18345, A0A3S1DIX7)
  a 2-methoxy-6-(all-trans-polyprenyl)benzene-1,4-diol + S-adenosyl-L-methionine = a 5-methoxy-2-methyl-3-(all-trans-polyprenyl)benzene-1,4-diol + S-adenosyl-L-homocysteine + H(+) [RHEA:28286]
  a 2-demethylmenaquinol + S-adenosyl-L-methionine = a menaquinol + S-adenosyl-L-homocysteine + H(+) [RHEA:42640]
Member: 4-hydroxy-3-polyprenylbenzoate decarboxylase (EC 4.1.1.98). Genes: ubiD (ELY38_03090, A0A3S0Z1E4)
  a 4-hydroxy-3-(all-trans-polyprenyl)benzoate + H(+) = a 2-(all-trans-polyprenyl)phenol + CO2 [RHEA:41680]
Member: 3-demethylubiquinol 3-O-methyltransferase (EC 2.1.1.64); 2-polyprenyl-6-hydroxyphenol methylase (EC 2.1.1.222). Genes: ubiG (ELY38_07175, A0A433KSF6)
  a 3-demethylubiquinol + S-adenosyl-L-methionine = a ubiquinol + S-adenosyl-L-homocysteine + H(+) [RHEA:44380]
  a 3-(all-trans-polyprenyl)benzene-1,2-diol + S-adenosyl-L-methionine = a 2-methoxy-6-(all-trans-polyprenyl)phenol + S-adenosyl-L-homocysteine + H(+) [RHEA:31411]
Other members. Genes: ubiB (ELY38_18355, A0A3S0WFM3), ubiK (ELY38_11835, A0A3S0Y3C2), ubiJ (ELY38_18350, A0A433KG25), ELY38_10390 (A0A433KN82), ELY38_10385 (A0A433KN87), ELY38_02230 (A0A433KY21)
